EMBL GEMs Streptomyces cacaoi subsp cacaoi NRRL B 1220: Transport
Organism: Streptomyces cacaoi subsp cacaoi NRRL B 1220
106 reactions and 108 genes.
The model file names no subsystems; reactions are grouped by the subsystem or pathway that their identifiers have in BiGG, VMH, KEGG or MetaCyc, so a group may be only a fragment of its pathway.

1. 2  hydroxymethyl phenol transport inout via proton symport (2HXMPt6)
   H+ [extracellular space] + 2 Hydroxymethyl phenol [extracellular space] ⇌ H+ [cytosol] + 2 Hydroxymethyl phenol [cytosol]

2. 2 Phosphoglycolate transport inout via proton symport (2PGLYCt6)
   H+ [extracellular space] + 2-Phosphoglycolate [extracellular space] ⇌ 2-Phosphoglycolate [cytosol] + H+ [cytosol]

3. L arabinitol transport via passive diffusion (ABTt_1)
   L Arabinitol [extracellular space] ⇌ L Arabinitol [cytosol]

4. N-Acetyl-D-glucosamine transport via PEP:Pyr PTS (ACGApts)
   Phosphoenolpyruvate [cytosol] + N-Acetyl-D-glucosamine [extracellular space] → N-Acetyl-D-glucosamine 6-phosphate [cytosol] + Pyruvate [cytosol]
   Genes: (SCA03_RS12495 and ptsP and WP_086817472.1) or (WP_030891019.1 and ptsP and WP_086817470.1) or (SCA03_RS12115 and WP_030891019.1 and SCA03_RS26795 and ptsP)

5. Acetoin transport via ABC system (ACTNabc)
   ATP [cytosol] + H2O [cytosol] + R Acetoin [extracellular space] → ADP [cytosol] + H+ [cytosol] + Phosphate [cytosol] + R Acetoin [cytosol]

6. ACYSBMNt
   Acetyl-cystine-bimane [cytosol] ⇌ Acetyl-cystine-bimane [extracellular space]

7. Adenosine transport in via proton symport (ADNt2)
   Adenosine [extracellular space] + H+ [extracellular space] → Adenosine [cytosol] + H+ [cytosol]
   Genes: SCA03_RS07525

8. L-arabinose transport via ABC system (ARBabc), EC 3.6.3.17
   ATP [cytosol] + H2O [cytosol] + L-Arabinose [extracellular space] → ADP [cytosol] + L-Arabinose [cytosol] + H+ [cytosol] + Phosphate [cytosol]
   Genes: SCA03_RS13175 or (SCA03_RS00025 and SCA03_RS05375 and SCA03_RS03185)

9. L-arabinose transport via proton symport (ARBt2r)
   L-Arabinose [extracellular space] + H+ [extracellular space] ⇌ L-Arabinose [cytosol] + H+ [cytosol]
   Genes: WP_086814535.1

10. Arbutin transport via PEPPyr PTS (ARBTpts)
   Phosphoenolpyruvate [cytosol] + Arbutin [extracellular space] → Arbutin 6-phosphate [cytosol] + Pyruvate [cytosol]
   Genes: SCA03_RS12495 and SCA03_RS12115 and ptsP

11. L asparagine reversible transport via proton symport (ASNt2r)
   L-Asparagine [extracellular space] + H+ [extracellular space] ⇌ L-Asparagine [cytosol] + H+ [cytosol]
   Genes: WP_078874994.1

12. Beta Alanine transport in via proton symport (BALAt2r)
   Beta-Alanine [extracellular space] + H+ [extracellular space] → Beta-Alanine [cytosol] + H+ [cytosol]
   Genes: WP_086818444.1

13. BMNt
   Bimane [cytosol] ⇌ Bimane [extracellular space]

14. Butanesulfonate transport via ABC system (BUTSabc)
   ATP [cytosol] + H2O [cytosol] + Butanesulfonate [extracellular space] → ADP [cytosol] + H+ [cytosol] + Phosphate [cytosol] + Butanesulfonate [cytosol]

15. Cellobiose transport via PEP:Pyr PTS (CELLBpts_1)
   Phosphoenolpyruvate [cytosol] + Cellobiose [extracellular space] → Pyruvate [periplasm] + 6pgg c [cytosol]

16. Choline transport via ABC system (CHLabc)
   ATP [cytosol] + H2O [cytosol] + Choline [extracellular space] → ADP [cytosol] + Choline [cytosol] + H+ [cytosol] + Phosphate [cytosol]
   Genes: SCA03_RS10595 and WP_086816177.1 and SCA03_RS20290 and WP_086818407.1

17. Choline sulfate transport in via ABC system (CHOLSabc_1)
   ATP [cytosol] + H2O [cytosol] + Choline sulfate [extracellular space] → ADP [cytosol] + H+ [cytosol] + Phosphate [cytosol] + Choline sulfate [cytosol]

18. Citrate transport in via Mg complex (CITt10)
   Citrate [extracellular space] + H+ [extracellular space] + Magnesium [extracellular space] → Citrate [cytosol] + H+ [cytosol] + Magnesium [cytosol]
   Genes: SCA03_RS18575

19. Citrate transport in via Mn complex (CITt11)
   Citrate [extracellular space] + H+ [extracellular space] + Mn2+ [extracellular space] → Citrate [cytosol] + H+ [cytosol] + Mn2+ [cytosol]
   Genes: SCA03_RS18575

20. Citrate transport in via Ni complex (CITt12)
   Citrate [extracellular space] + H+ [extracellular space] + Nickel [extracellular space] → Citrate [cytosol] + H+ [cytosol] + Nickel [cytosol]
   Genes: SCA03_RS18575

21. L-carnitine transport via ABC system (CRNabc)
   ATP [cytosol] + H2O [cytosol] + L-Carnitine [extracellular space] → ADP [cytosol] + L-Carnitine [cytosol] + H+ [cytosol] + Phosphate [cytosol]
   Genes: SCA03_RS10595 and WP_086816177.1 and SCA03_RS20290 and WP_086818407.1

22. Cytosine transport in via proton symport (CSNt2)
   Cytosine [extracellular space] + H+ [extracellular space] → Cytosine [cytosol] + H+ [cytosol]
   Genes: SCA03_RS03070 or SCA03_RS07525

23. Cytidine transport in via proton symport (CYTDt2)
   Cytidine [extracellular space] + H+ [extracellular space] → Cytidine [cytosol] + H+ [cytosol]

24. Diacetyl transport out via proton antiport (DACTt3)
   H+ [extracellular space] + Diacetyl [cytosol] → H+ [cytosol] + Diacetyl [extracellular space]

25. D-alanine transport via proton symport (DALAt2r)
   D-Alanine [extracellular space] + H+ [extracellular space] ⇌ D-Alanine [cytosol] + H+ [cytosol]
   Genes: SCA03_RS10775 or SCA03_RS26750

26. Dihydroxyacetone transport via facilitated diffusion (DHAt)
   Dihydroxyacetone [extracellular space] ⇌ Dihydroxyacetone [cytosol]

27. Dipeptide transport via ABC system  cgly (DIPEPabc15)
   ATP [cytosol] + H2O [cytosol] + Cys-Gly [extracellular space] → ADP [cytosol] + Cys-Gly [cytosol] + H+ [cytosol] + Phosphate [cytosol]
   Genes: SCA03_RS34230 and SCA03_RS30460 and WP_086814521.1 and SCA03_RS34225

28. D-serine transport via proton symport (DSERt2)
   H+ [extracellular space] + D-Serine [extracellular space] ⇌ H+ [cytosol] + D-Serine [cytosol]
   Genes: SCA03_RS26750

29. Ethanesulfonate transport via ABC system (ETHSabc)
   ATP [cytosol] + H2O [cytosol] + Ethanesulfonate [extracellular space] → ADP [cytosol] + H+ [cytosol] + Phosphate [cytosol] + Ethanesulfonate [cytosol]

30. Iron (II) transport via ABC system (FE2abc)
   ATP [cytosol] + H2O [cytosol] + Fe2+ [extracellular space] → ADP [cytosol] + Fe2+ [cytosol] + H+ [cytosol] + Phosphate [cytosol]
   Genes: obgE or (SCA03_RS02705 and SCA03_RS02700)

31. Iron (III) transport via ABC system (FE3abc), EC 3.6.3.30
   ATP [cytosol] + H2O [cytosol] + Fe3+ [extracellular space] → ADP [cytosol] + Fe3+ [cytosol] + H+ [cytosol] + Phosphate [cytosol]
   Genes: SCA03_RS02705 and SCA03_RS02700

32. Iron  III  dicitrate transport via ABC system (FEDCabc)
   ATP [cytosol] + H2O [cytosol] + 2 Citrate [extracellular space] + Fe3+ [extracellular space] → ADP [cytosol] + 2 Citrate [cytosol] + Fe3+ [cytosol] + H+ [cytosol] + Phosphate [cytosol]
   Genes: WP_030886588.1 and SCA03_RS10570 and SCA03_RS10560

33. D-fructose transport in via proton symport (periplasm) (FRUt3)
   D-Fructose [periplasm] + H+ [periplasm] → D-Fructose [cytosol] + H+ [cytosol]
   Genes: WP_086813976.1

34. D-galactonate transport via proton symport, reversible (GALCTNt2r)
   D-Galactonate [extracellular space] + H+ [extracellular space] ⇌ D-Galactonate [cytosol] + H+ [cytosol]

35. D galactose transport in via proton symport (GALt2)
   D-Galactose [extracellular space] + H+ [extracellular space] → D-Galactose [cytosol] + H+ [cytosol]
   Genes: WP_086814535.1 or SCA03_RS01490

36. Galactitol transport via PEP:Pyr PTS (GALTpts)
   Phosphoenolpyruvate [cytosol] + Galactitol [extracellular space] → Galactitol 1-phosphate [cytosol] + Pyruvate [cytosol]

37. D-galacturonate transport via proton symport, reversible (GALURt2r)
   D-Galacturonate [extracellular space] + H+ [extracellular space] ⇌ D-Galacturonate [cytosol] + H+ [cytosol]
   Genes: WP_086818227.1

38. D-glucosamine transport via PEP:Pyr PTS (GAMpts)
   Phosphoenolpyruvate [cytosol] + D-Glucosamine [extracellular space] → D-Glucosamine 6-phosphate [cytosol] + Pyruvate [cytosol]
   Genes: SCA03_RS12495 and SCA03_RS12115 and ptsP

39. D-glucose transport via ABC system (GLCabc), EC 3.6.3.17
   ATP [cytosol] + H2O [cytosol] + D-Glucose [extracellular space] → ADP [cytosol] + D-Glucose [cytosol] + H+ [cytosol] + Phosphate [cytosol]
   Genes: WP_086814278.1 and SCA03_RS01885 and SCA03_RS09120

40. D-gluconate transport via proton symport, reversible (GLCNt2r)
   D-Gluconate [extracellular space] + H+ [extracellular space] ⇌ D-Gluconate [cytosol] + H+ [cytosol]
   Genes: WP_086817698.1

41. D-glucose transport via PEP:Pyr PTS (GLCpts)
   Phosphoenolpyruvate [cytosol] + D-Glucose [extracellular space] → D-Glucose 6-phosphate [cytosol] + Pyruvate [cytosol]
   Genes: (SCA03_RS12115 and WP_086817472.1) or (SCA03_RS12115 and SCA03_RS26795 and WP_086817472.1) or (SCA03_RS12115 and WP_030891019.1 and SCA03_RS26795 and ptsP) or (SCA03_RS12115 and WP_030891019.1 and ptsP and WP_086817559.1)

42. D-glucuronate transport via proton symport, reversible (GLCURt2r)
   D-Glucuronate [extracellular space] + H+ [extracellular space] ⇌ D-Glucuronate [cytosol] + H+ [cytosol]
   Genes: WP_086818227.1

43. L-glutamine transport via ABC system (GLNabc), EC 3.6.3.21
   ATP [cytosol] + H2O [cytosol] + L-Glutamine [extracellular space] → ADP [cytosol] + L-Glutamine [cytosol] + H+ [cytosol] + Phosphate [cytosol]
   Genes: (SCA03_RS15280 and WP_051846649.1 and ehuB) or (SCA03_RS12260 and SCA03_RS12255 and SCA03_RS12250 and SCA03_RS25370)

44. L-glutamate transport via ABC system (GLUabc), EC 3.6.3.21
   ATP [cytosol] + H2O [cytosol] + L-Glutamate [extracellular space] → ADP [cytosol] + L-Glutamate [cytosol] + H+ [cytosol] + Phosphate [cytosol]
   Genes: SCA03_RS15280 and ehuD

45. Glucan transport via ATP transporter (GLUCAN2abc)
   ATP [cytosol] + H2O [cytosol] + Beta-1,3/1,4-glucan (Barley, n=6, Glc beta1->3,4 Glc) [extracellular space] → ADP [cytosol] + H+ [cytosol] + Phosphate [cytosol] + Beta-1,3/1,4-glucan (Barley, n=6, Glc beta1->3,4 Glc) [cytosol]

46. Glucan transport via ATP transporter (GLUCANabc)
   ATP [cytosol] + H2O [cytosol] + Beta-1,3/1,4-glucan (Barley, n=4, Glc beta1->3,4 Glc) [extracellular space] → ADP [cytosol] + H+ [cytosol] + Phosphate [cytosol] + Beta-1,3/1,4-glucan (Barley, n=4, Glc beta1->3,4 Glc) [cytosol]

47. Glycine betaine transport via ABC system (GLYBabc)
   ATP [cytosol] + H2O [cytosol] + Glycine betaine [extracellular space] → ADP [cytosol] + Glycine betaine [cytosol] + H+ [cytosol] + Phosphate [cytosol]
   Genes: SCA03_RS10595 and WP_086816177.1 and SCA03_RS20290 and WP_086818407.1

48. Glycine betaine transport via proton symport, reversible (GLYBt2r)
   Glycine betaine [extracellular space] + H+ [extracellular space] ⇌ Glycine betaine [cytosol] + H+ [cytosol]
   Genes: WP_030889494.1 or SCA03_RS05510

49. Sn-Glycerol 3-phosphate transport via ABC system (GLYC3Pabc), EC 3.6.3.20
   ATP [cytosol] + H2O [cytosol] + Glycerol 3-phosphate [extracellular space] → ADP [cytosol] + Glycerol 3-phosphate [cytosol] + H+ [cytosol] + Phosphate [cytosol]
   Genes: (SCA03_RS15425 and SCA03_RS24100 and WP_086818476.1) or (SCA03_RS15425 and SCA03_RS24100 and SCA03_RS25830 and SCA03_RS03180)

50. Glycerol-3-phosphate : phosphate antiporter (GLYC3Pt6)
   Phosphate [cytosol] + Glycerol 3-phosphate [extracellular space] → Glycerol 3-phosphate [cytosol] + Phosphate [extracellular space]
   Genes: SCA03_RS12765

51. Glycogen transport in (GLYCOGENt)
   Glycogen [extracellular space] → Glycogen [cytosol]

52. Glycerol transport via uniport (facilitated diffusion) (GLYCt1)
   Glycerol [extracellular space] → Glycerol [cytosol]
   Genes: SCA03_RS30170

53. Hexanesulfonate transport via ABC system (HEXSabc)
   ATP [cytosol] + H2O [cytosol] + Hexanesulfonate [extracellular space] → ADP [cytosol] + H+ [cytosol] + Phosphate [cytosol] + Hexanesulfonate [cytosol]

54. Hydroquinone transport inout via proton symport (HQNt6)
   H+ [extracellular space] + Hydroquinone [extracellular space] ⇌ H+ [cytosol] + Hydroquinone [cytosol]

55. Isocitrate transport in via Mg complex (ICITt10)
   H+ [extracellular space] + Magnesium [extracellular space] + Isocitrate [extracellular space] → H+ [cytosol] + Isocitrate [cytosol] + Magnesium [cytosol]
   Genes: SCA03_RS18575

56. Inosine transport in via proton symport (INSt2)
   H+ [extracellular space] + Inosine [extracellular space] → H+ [cytosol] + Inosine [cytosol]
   Genes: SCA03_RS07525

57. Inositol transport in via proton symport (INSTt2)
   H+ [extracellular space] + Myo-Inositol [extracellular space] ⇌ H+ [cytosol] + Myo-Inositol [cytosol]
   Genes: WP_086814535.1

58. Isethionate transport via ABC system (ISTNTabc)
   ATP [cytosol] + H2O [cytosol] + Isethionate [extracellular space] → ADP [cytosol] + H+ [cytosol] + Phosphate [cytosol] + Isethionate [cytosol]

59. Lactose transport via ABC system (import) (LCTSabc)
   ATP [cytosol] + H2O [cytosol] + Lactose [extracellular space] → ADP [cytosol] + H+ [cytosol] + Lactose [cytosol] + Phosphate [cytosol]
   Genes: (SCA03_RS24090 and SCA03_RS24100 and SCA03_RS24095) or (SCA03_RS24100 and WP_037852530.1 and SCA03_RS26610)

60. L LACt3 (L_LACt3)
   L-Lactate [cytosol] + H+ [extracellular space] → H+ [cytosol] + L-Lactate [extracellular space]
   Genes: SCA03_RS13070

61. Laminoribiose transport via ABC-transporter (LMN2abc)
   ATP [cytosol] + H2O [cytosol] + Laminaribiose [extracellular space] → ADP [cytosol] + H+ [cytosol] + Phosphate [cytosol] + Laminaribiose [cytosol]

62. Malate HNa lactate antiporter (MALt10)
   L-Lactate [cytosol] + Sodium [cytosol] + 2 H+ [extracellular space] + L-Malate [extracellular space] → 2 H+ [cytosol] + L-Malate [cytosol] + L-Lactate [extracellular space] + Sodium [extracellular space]
   Genes: WP_086815805.1

63. Maltose transport via ABC system (MALTabc), EC 3.6.3.19
   ATP [cytosol] + H2O [cytosol] + Maltose [extracellular space] → ADP [cytosol] + H+ [cytosol] + Maltose [cytosol] + Phosphate [cytosol]
   Genes: (WP_030889418.1 and SCA03_RS27930 and SCA03_RS18770) or (WP_086814278.1 and SCA03_RS01885 and SCA03_RS09120)

64. MALTHPabc
   ATP [cytosol] + H2O [cytosol] + Maltoheptaose [extracellular space] → ADP [cytosol] + H+ [cytosol] + Maltoheptaose [cytosol] + Phosphate [cytosol]
   Genes: WP_086814278.1 and SCA03_RS01885 and SCA03_RS09120

65. D-mannose transport via PEP:Pyr PTS (MANpts)
   Phosphoenolpyruvate [cytosol] + D-Mannose [extracellular space] → D-Mannose 6-phosphate [cytosol] + Pyruvate [cytosol]
   Genes: WP_086818101.1 or (SCA03_RS12495 and ptsP and WP_086818101.1)

66. L-methionine transport via ABC system (METabc)
   ATP [cytosol] + H2O [cytosol] + L-Methionine [extracellular space] → ADP [cytosol] + H+ [cytosol] + L-Methionine [cytosol] + Phosphate [cytosol]
   Genes: (ftsE and WP_086816037.1) or (SCA03_RS17070 and WP_086816037.1)

67. Magnesium transport in/out via permease (no H+) (MGt5)
   Magnesium [extracellular space] → Magnesium [cytosol]
   Genes: SCA03_RS23310 or mgtE or SCA03_RS23295

68. Manganese transport in via proton symport (MNt2)
   H+ [extracellular space] + Mn2+ [extracellular space] → H+ [cytosol] + Mn2+ [cytosol]
   Genes: SCA03_RS32375

69. Sodium proton antiporter (H:NA is 2) (NAt3_2)
   Sodium [cytosol] + 2 H+ [extracellular space] → 2 H+ [cytosol] + Sodium [extracellular space]
   Genes: nhaA

70. O-antigen unit (O5) translocase (OAO5t3pp)
   H+ [periplasm] + Undecaprenyl diphosphate galactose-rhamnose-mannose-abequose-acetyl [cytosol] → H+ [cytosol] + Undecaprenyl diphosphate galactose-rhamnose-mannose-abequose-acetyl [periplasm]

71. O-antigen unit (O5) translocase (OAO5t3ex)
   Undecaprenyl diphosphate galactose-rhamnose-mannose-abequose-acetyl [periplasm] → Undecaprenyl diphosphate galactose-rhamnose-mannose-abequose-acetyl [extracellular space]

72. Pdima translocase (PDIMAT)
   Phthiocerol dimycocerosate A (Mtb) [cytosol] → Phthiocerol dimycocerosate A (Mtb) [extracellular space]

73. Phosphate transport via ABC system (PIabc), EC 3.6.3.27
   ATP [cytosol] + H2O [cytosol] + Phosphate [extracellular space] → ADP [cytosol] + H+ [cytosol] + 2 Phosphate [cytosol]
   Genes: pstB

74. L-proline transport via ABC system (PROabc)
   ATP [cytosol] + H2O [cytosol] + L-Proline [extracellular space] → ADP [cytosol] + H+ [cytosol] + Phosphate [cytosol] + L-Proline [cytosol]
   Genes: SCA03_RS10595 and WP_086816177.1 and SCA03_RS20290 and WP_086818407.1

75. Putrescine transport via ABC system (PTRCabc), EC 3.6.3.31
   ATP [cytosol] + H2O [cytosol] + Putrescine [extracellular space] → ADP [cytosol] + H+ [cytosol] + Phosphate [cytosol] + Putrescine [cytosol]
   Genes: SCA03_RS20730 and SCA03_RS32935 and SCA03_RS20745 and SCA03_RS20740

76. Riboflavin transport in via proton symport (RIBFLVt2)
   H+ [extracellular space] + Riboflavin [extracellular space] → H+ [cytosol] + Riboflavin [cytosol]

77. Salicin transport via PEP:Pyr PTS (SALCpts)
   Phosphoenolpyruvate [cytosol] + Salicin [extracellular space] → Pyruvate [cytosol] + Salicin 6-phosphate [cytosol]
   Genes: SCA03_RS12495 and SCA03_RS12115 and ptsP

78. L serine reversible transport via proton symport (SERt2r)
   H+ [extracellular space] + L-Serine [extracellular space] ⇌ H+ [cytosol] + L-Serine [cytosol]
   Genes: SCA03_RS26750

79. Sulfate transport in via proton symport (SO4t2)
   H+ [extracellular space] + Sulfate [extracellular space] → H+ [cytosol] + Sulfate [cytosol]
   Genes: SCA03_RS04660

80. Spermidine transport via ABC system (SPMDabc), EC 3.6.3.31
   ATP [cytosol] + H2O [cytosol] + Spermidine [extracellular space] → ADP [cytosol] + H+ [cytosol] + Phosphate [cytosol] + Spermidine [cytosol]
   Genes: SCA03_RS20730 and SCA03_RS32935 and SCA03_RS20745 and SCA03_RS20740

81. Sucrose transport via PEP:Pyr PTS (SUCpts)
   Phosphoenolpyruvate [cytosol] + Sucrose [extracellular space] → Pyruvate [cytosol] + Sucrose 6-phosphate [cytosol]
   Genes: SCA03_RS12495 and SCA03_RS10765 and ptsP

82. Sulfoacetate transport via ABC system (SULAabc)
   ATP [cytosol] + H2O [cytosol] + Sulfoacetate [extracellular space] → ADP [cytosol] + H+ [cytosol] + Phosphate [cytosol] + Sulfoacetate [cytosol]

83. L threonine reversible transport via proton symport (THRt2r)
   H+ [extracellular space] + L-Threonine [extracellular space] ⇌ H+ [cytosol] + L-Threonine [cytosol]
   Genes: WP_086818283.1

84. Trehalose  transport via ABC system (TREabc)
   ATP [cytosol] + H2O [cytosol] + Trehalose [extracellular space] → ADP [cytosol] + H+ [cytosol] + Phosphate [cytosol] + Trehalose [cytosol]
   Genes: WP_086814278.1 and SCA03_RS01885 and SCA03_RS09120

85. Uracil transport in via proton symport (URAt2)
   H+ [extracellular space] + Uracil [extracellular space] → H+ [cytosol] + Uracil [cytosol]
   Genes: SCA03_RS16415 or SCA03_RS00970

86. Urate permease (URATEt_1)
   H+ [extracellular space] + Urate [extracellular space] ⇌ H+ [cytosol] + Urate [cytosol]
   Genes: WP_078873742.1

87. Xanthine transport in via proton symport (XANt2)
   H+ [extracellular space] + Xanthine [extracellular space] → H+ [cytosol] + Xanthine [cytosol]
   Genes: WP_078873742.1 or SCA03_RS02860

88. Xylotriose ABC transport (XYL3abc)
   ATP [cytosol] + H2O [cytosol] + Xylotriose [extracellular space] → ADP [cytosol] + H+ [cytosol] + Phosphate [cytosol] + Xylotriose [cytosol]

89. D-xylose transport via ABC system (XYLabc)
   ATP [cytosol] + H2O [cytosol] + D-Xylose [extracellular space] → ADP [cytosol] + H+ [cytosol] + Phosphate [cytosol] + D-Xylose [cytosol]
   Genes: (WP_030877961.1 and WP_051846174.1 and SCA03_RS02165) or (mmsA and chvE and WP_086814792.1) or (WP_086814278.1 and SCA03_RS01885 and SCA03_RS09120)

90. Xylobiose ABC transport (XYLBabc)
   ATP [cytosol] + H2O [cytosol] + Xylobiose [extracellular space] → ADP [cytosol] + H+ [cytosol] + Phosphate [cytosol] + Xylobiose [cytosol]

91. D-xylose transport in via proton symport (XYLt2)
   H+ [extracellular space] + D-Xylose [extracellular space] → H+ [cytosol] + D-Xylose [cytosol]
   Genes: SCA03_RS23075 or WP_086814535.1

92. Calcium efflux  via ABC system (CA2abc1), EC 3.6.3, 3.6.3.8
   ATP [cytosol] + Calcium [cytosol] + H2O [cytosol] → ADP [cytosol] + H+ [cytosol] + Phosphate [cytosol] + Calcium [extracellular space]
   Genes: SCA03_RS10490

93. Citrate transport in via Ca complex (CITt14)
   Calcium [extracellular space] + Citrate [extracellular space] + H+ [extracellular space] → Calcium [cytosol] + Citrate [cytosol] + H+ [cytosol]
   Genes: SCA03_RS18575

94. Cadminum transport out via antiport (CD2t4)
   Cadmium [cytosol] + H+ [extracellular space] + Potassium [extracellular space] → H+ [cytosol] + Potassium [cytosol] + Cadmium [extracellular space]
   Genes: WP_086814892.1

95. NAKtr
   Potassium [cytosol] + Sodium [extracellular space] → Sodium [cytosol] + Potassium [extracellular space]
   Genes: SCA03_RS16525

96. Potassium ABC transporter (Kabc), EC 3.6.3.12
   ATP [cytosol] + H2O [cytosol] + Potassium [extracellular space] → ADP [cytosol] + H+ [cytosol] + Potassium [cytosol] + Phosphate [cytosol]
   Genes: kdpB and kdpA and WP_086817056.1

97. Zinc transport out via antiport (ZN2t4)
   Zinc [cytosol] + H+ [extracellular space] + Potassium [extracellular space] → H+ [cytosol] + Potassium [cytosol] + Zinc [extracellular space]
   Genes: WP_086814892.1

98. Citrate transport in via Zn complex (CITt15)
   Citrate [extracellular space] + H+ [extracellular space] + Zinc [extracellular space] → Citrate [cytosol] + H+ [cytosol] + Zinc [cytosol]
   Genes: SCA03_RS18575

99. Citrate transport in via Co complex (CITt13)
   Citrate [extracellular space] + Co2+ [extracellular space] + H+ [extracellular space] → Citrate [cytosol] + Co2+ [cytosol] + H+ [cytosol]
   Genes: SCA03_RS18575

100. Cobalt (Co+2) transport via diffusion (extracellular to cytoplasm) (COBALTt5)
   Co2+ [cytosol] ⇌ Co2+ [extracellular space]
   Genes: SCA03_RS23310

101. Copper transport via ABC system (Cuabc), EC 3.6.3.4
   ATP [cytosol] + H2O [cytosol] + Cu2+ [extracellular space] → ADP [cytosol] + Cu2+ [cytosol] + H+ [cytosol] + Phosphate [cytosol]
   Genes: SCA03_RS18455

102. Copper export via ATPase (Cut1), EC 3.6.3.4
   ATP [cytosol] + Cu2+ [cytosol] + H2O [cytosol] → ADP [cytosol] + H+ [cytosol] + Phosphate [cytosol] + Cu2+ [extracellular space]
   Genes: WP_086816339.1 or SCA03_RS18455

103. Nitrate transport in via proton symport (NO3t3)
   Nitrate [cytosol] + H+ [extracellular space] → H+ [cytosol] + Nitrate [extracellular space]

104. Nitrate transport in via nitrite antiport (NO3t7)
   Nitrite [cytosol] + Nitrate [extracellular space] → Nitrate [cytosol] + Nitrite [extracellular space]
   Genes: SCA03_RS23320

105. D-ribose transport via ABC system (RIBabc), EC 3.6.3.17
   ATP [cytosol] + H2O [cytosol] + D-Ribose [extracellular space] → ADP [cytosol] + H+ [cytosol] + Phosphate [cytosol] + D-Ribose [cytosol]
   Genes: (WP_086814278.1 and SCA03_RS01885 and SCA03_RS09120) or (rbsD and WP_030877959.1 and WP_030877961.1 and WP_037865762.1) or (rbsD and WP_030877959.1 and SCA03_RS29210 and SCA03_RS02165)

106. D ribose transport out via ABC system (RIBabc1)
   ATP [cytosol] + H2O [cytosol] + D-Ribose [cytosol] → ADP [cytosol] + H+ [cytosol] + Phosphate [cytosol] + D-Ribose [extracellular space]
   Genes: rbsD and WP_030877959.1 and WP_030877961.1 and WP_037865762.1

Genes: SCA03_RS12495, ptsP, WP_086817472.1, WP_030891019.1, WP_086817470.1, SCA03_RS12115, SCA03_RS26795, SCA03_RS07525, SCA03_RS13175, SCA03_RS00025, SCA03_RS05375, SCA03_RS03185, WP_086814535.1, WP_078874994.1, WP_086818444.1, SCA03_RS10490, WP_086814892.1, SCA03_RS10595, WP_086816177.1, SCA03_RS20290, WP_086818407.1, SCA03_RS18575, SCA03_RS23310, SCA03_RS03070, SCA03_RS18455, WP_086816339.1, SCA03_RS10775, SCA03_RS26750, SCA03_RS34230, SCA03_RS30460, WP_086814521.1, SCA03_RS34225, obgE, SCA03_RS02705, SCA03_RS02700, WP_030886588.1, SCA03_RS10570, SCA03_RS10560, WP_086813976.1, SCA03_RS01490, WP_086818227.1, WP_086814278.1, SCA03_RS01885, SCA03_RS09120, WP_086817698.1, WP_086817559.1, SCA03_RS15280, WP_051846649.1, ehuB, SCA03_RS12260, SCA03_RS12255, SCA03_RS12250, SCA03_RS25370, ehuD, WP_030889494.1, SCA03_RS05510, SCA03_RS15425, SCA03_RS24100, WP_086818476.1, SCA03_RS25830, SCA03_RS03180, SCA03_RS12765, SCA03_RS30170, kdpB, kdpA, WP_086817056.1, SCA03_RS24090, SCA03_RS24095, WP_037852530.1, SCA03_RS26610, SCA03_RS13070, WP_086815805.1, WP_030889418.1, SCA03_RS27930, SCA03_RS18770, WP_086818101.1, ftsE, WP_086816037.1, SCA03_RS17070, mgtE, SCA03_RS23295, SCA03_RS32375, SCA03_RS16525, nhaA, SCA03_RS23320, pstB, SCA03_RS20730, SCA03_RS32935, SCA03_RS20745, SCA03_RS20740, rbsD, WP_030877959.1, WP_030877961.1, WP_037865762.1, SCA03_RS29210, SCA03_RS02165, SCA03_RS04660, SCA03_RS10765, WP_086818283.1, SCA03_RS16415, SCA03_RS00970, WP_078873742.1, SCA03_RS02860, WP_051846174.1, mmsA, chvE, WP_086814792.1, SCA03_RS23075